A KEGG organism pathway
Organism: Acinetobacter ursingii (Prokaryotes > Bacteria > other Gammaproteobacteria > Acinetobacter)
Derived from the reference map by orthology, which does not show that the pathway is active here.
Only part of this genome's gene assignments is listed here.

[Reactions]
* trans-Cinnamate => cis-3-(3-Carboxyethenyl)-3,5-cyclohexadiene-1,2-diol. trans-Cinnamate + Oxygen + NADH + H+ <=> cis-3-(3-Carboxyethenyl)-3,5-cyclohexadiene-1,2-diol + NAD+ (R06783, EC 1.14.12.19). Catalysed by 3-phenylpropionate/trans-cinnamate dioxygenase ferredoxin reductase component: URS_1863.
* 2-(1,2-Epoxy-1,2-dihydrophenyl)acetyl-CoA <=> 2-Oxepin-2(3H)-ylideneacetyl-CoA (R09837, EC 5.3.3.18). Catalysed by 2-(1,2-epoxy-1,2-dihydrophenyl)acetyl-CoA isomerase: URS_2740.
* 3-Oxo-5,6-dehydrosuberyl-CoA => 5-Carboxy-2-pentenoyl-CoA. 3-Oxo-5,6-dehydrosuberyl-CoA + CoA <=> 5-Carboxy-2-pentenoyl-CoA + Acetyl-CoA (R09839, EC 2.3.1.223). Catalysed by 2-(1,2-epoxy-1,2-dihydrophenyl)acetyl-CoA isomerase: URS_2740.
* 5-Carboxy-2-pentenoyl-CoA => (3S)-3-Hydroxyadipyl-CoA. 5-Carboxy-2-pentenoyl-CoA + H2O <=> (3S)-3-Hydroxyadipyl-CoA (R06942, EC 4.2.1.17). Catalysed by enoyl-CoA hydratase: URS_2728.
* (3S)-3-Hydroxyadipyl-CoA => 3-Oxoadipyl-CoA. (3S)-3-Hydroxyadipyl-CoA + NAD+ <=> 3-Oxoadipyl-CoA + NADH + H+ (R06941, EC 1.1.1.157). Catalysed by 3-hydroxybutyryl-CoA dehydrogenase: URS_2726.
* Phenylpropanoate => cis-3-(Carboxy-ethyl)-3,5-cyclo-hexadiene-1,2-diol. Phenylpropanoate + Oxygen + NADH + H+ <=> cis-3-(Carboxy-ethyl)-3,5-cyclo-hexadiene-1,2-diol + NAD+ (R06782, EC 1.14.12.19). Catalysed by 3-phenylpropionate/trans-cinnamate dioxygenase ferredoxin reductase component: URS_1863.
* Phenylpyruvate <=> L-Phenylalanine. L-Phenylalanine + 2-Oxoglutarate <=> Phenylpyruvate + L-Glutamate (R00694, EC 2.6.1.1, 2.6.1.57, 2.6.1.9). Catalysed by aspartate aminotransferase: URS_1773, URS_3250; histidinol-phosphate aminotransferase: URS_0223; aromatic-amino-acid transaminase: URS_1219.
* D-Phenylalanine => Phenylpyruvate. D-Phenylalanine + H2O + Quinone <=> Phenylpyruvate + Ammonia + Hydroquinone (R01374, EC 1.4.5.1). Catalysed by D-amino-acid dehydrogenase: URS_1221, URS_2492, URS_2836.
* 2-Phenylacetamide => Phenylacetic acid. 2-Phenylacetamide + H2O <=> Phenylacetic acid + Ammonia (R02540, EC 3.5.1.4). Catalysed by amidase: URS_2668.

This pathway is Phenylalanine metabolism - Acinetobacter ursingii.
KEGG pathway aug00360
Class: Metabolism > Amino acid metabolism
